Organism: Danio rerio

Receptors in cell-cell communication lists:
itga4: listed by ConnectomeDB2025; inferred from the human pair; PMID 11751331, 29789438, 9235944
itga9: listed by ConnectomeDB2025; inferred from the human pair; PMID 10209034
itgam.1: listed by ConnectomeDB2025; inferred from the human pair; PMID 10438935
itgb1a: listed by ConnectomeDB2025; inferred from the human pair; PMID 11751331, 1689216, 9235944
itgb2: listed by ConnectomeDB2025; inferred from the human pair; PMID 10438935
itgb7: listed by ConnectomeDB2025; inferred from the human pair; PMID 12682249, 29789438, 7687523

Ligand: vcam1b